L-cysteine biosynthesis in Streptomyces netropsis

Class: Amino-acid biosynthesis. Proteins placed by automatic annotation (unreviewed entries).

Sub-pathway: L-cysteine from L-homocysteine and L-serine
Step 1 of 2: cystathionine beta-synthase (EC 4.2.1.22). Genes: FHS38_003135 (A0A7W7PFU7)
  L-homocysteine + L-serine = L,L-cystathionine + H2O [RHEA:10112]
